EMBL GEMs Cellulomonas cellasea DSM 20118: Redox Metabolism
Organism: Cellulomonas cellasea DSM 20118
6 reactions and 3 genes.
The model file names no subsystems; reactions are grouped by the subsystem or pathway that their identifiers have in BiGG, VMH, KEGG or MetaCyc, so a group may be only a fragment of its pathway.

1. Aldehyde dehydrogenase  formaldehyde  NAD, EC 1.2.1.46
   Formaldehyde + H2O + Nicotinamide adenine dinucleotide → Formate + 2 H+ + Nicotinamide adenine dinucleotide - reduced  (cytosol)
   Genes: WP_034624706.1

2. FORMCOAL
   ATP + Coenzyme A + Formate → AMP + Formyl-CoA + Diphosphate  (cytosol)

3. Formyl coa hydrolase, EC 3.1.2.10
   Formyl-CoA + H2O → Coenzyme A + Formate + H+  (cytosol)
   Genes: WP_034624864.1

4. BMNMSHS
   Mycothiol (reduced) + Bimane → 2 H+ + Bimane conjugated mycothiol (mtb)  (cytosol)

5. Cys-1D-myo-inositol 2-deoxy-D-glucopyranoside synthase
   ATP + L-Cysteine + 1D-myo-inositol 2-deoxy-D-glucopyranoside → AMP + 2 H+ + Diphosphate + Cys-1D-myo-inositol 2-deoxy-D-glucopyranoside  (cytosol)
   Genes: WP_034630494.1

6. FETRANS
   Iron(II) mycobactin T ⇌ Fe2+ + Mycobactin T  (cytosol)